Protein biosynthesis > ribosome biogenesis > rRNA biosynthesis > post-transcriptional rRNA modification > methylation > C/D small nucleolar ribonucleoprotein (snoRNP) rRNA methylation complex > snoRNP scaffold component Nop56
Asparagus officinalis, MapMan bin assignment (PLAZA 5.0)

Identifier: 17.1.1.2.1.5.2
Parent bin: Protein biosynthesis > ribosome biogenesis > rRNA biosynthesis > post-transcriptional rRNA modification > methylation > C/D small nucleolar ribonucleoprotein (snoRNP) rRNA methylation complex

Genes assigned to this bin (2):
- evm.TU.AsparagusV1_05.80.V1.1
- evm.TU.AsparagusV1_02.1912.V1.1
